Organism: Utricularia gibba
Source: MapMan bin assignment (PLAZA 5.0)

Genes assigned to this bin (3):
- unitig_27.g24997
- unitig_60.g25644
- unitig_60.g25645

MapMan bin: Chromatin organisation > post-translational histone modification > histone lysine methylation > COMPASS histone trimethylation complex > component ASH2
Identifier: 12.3.3.1.1
Parent bin: Chromatin organisation > post-translational histone modification > histone lysine methylation > COMPASS histone trimethylation complex
